Organism: Homo sapiens
Evidence: text mining, prediction, high-throughput screens or automatic expansion of pathway diagrams; not curated as such by hand

Text-mined or predicted regulation:
1. INSR (Insulin receptor) acts on [this gene product] [NetworKIN; PMID 17570479]
2. LCK (Tyrosine-protein kinase Lck) acts on [this gene product] [NetworKIN; PMID 17570479]
3. E4F1 (Transcription factor E4F1) induces transcription of [this gene product] [ExTRI; PMID 10373523, 10644996, 12730668, 1387083, 16112766, 1831536, 2169022, 2545525, 2956091, 2960975, 9121437, 9418893]
4. TP53 (Cellular tumor antigen p53) induces transcription of [this gene product] [ExTRI; PMID 10435089, 10644996, 9037031, 9094626]
5. ATF2 (Cyclic AMP-dependent transcription factor ATF-2) induces transcription of [this gene product] [ExTRI; PMID 10585419, 1387083, 1831536]
6. TCF3 (Transcription factor E2-alpha) induces transcription of [this gene product] [ExTRI; PMID 2157873, 2960975]
7. DBP (D site-binding protein) induces transcription of [this gene product] [ExTRI; PMID 2157873]
8. FOSB+JUN complex induces transcription of [this gene product] [ExTRI; PMID 15688018]
9. FOSB+JUNB complex induces transcription of [this gene product] [ExTRI; PMID 15688018]
10. FOSB+JUND complex induces transcription of [this gene product] [ExTRI; PMID 15688018]
11. FOSL1+JUN complex induces transcription of [this gene product] [ExTRI; PMID 15688018]
12. FOSL1+JUNB complex induces transcription of [this gene product] [ExTRI; PMID 15688018]
13. FOSL1+JUND complex induces transcription of [this gene product] [ExTRI; PMID 15688018]
14. FOSL2+JUN complex induces transcription of [this gene product] [ExTRI; PMID 15688018]
15. FOSL2+JUNB complex induces transcription of [this gene product] [ExTRI; PMID 15688018]
16. FOSL2+JUND complex induces transcription of [this gene product] [ExTRI; PMID 15688018]
17. FOS+JUN complex induces transcription of [this gene product] [ExTRI; PMID 15688018]
18. FOS+JUNB complex induces transcription of [this gene product] [ExTRI; PMID 15688018]
19. FOS+JUND complex induces transcription of [this gene product] [ExTRI; PMID 15688018]
20. JUN complex induces transcription of [this gene product] [ExTRI; PMID 15688018]
21. JUNB complex induces transcription of [this gene product] [ExTRI; PMID 15688018]
22. JUNB+JUND complex induces transcription of [this gene product] [ExTRI; PMID 15688018]
23. JUND complex induces transcription of [this gene product] [ExTRI; PMID 15688018]
24. JUN+JUNB complex induces transcription of [this gene product] [ExTRI; PMID 15688018]
25. JUN+JUND complex induces transcription of [this gene product] [ExTRI; PMID 15688018]
26. MYOD1 (Myoblast determination protein 1) induces transcription of [this gene product] [ExTRI; PMID 20956524]
27. NFIL3 (Nuclear factor interleukin-3-regulated protein) induces transcription of [this gene product] [ExTRI; PMID 7565758]
28. NRF1 (Nuclear respiratory factor 1) induces transcription of [this gene product] [ExTRI; PMID 10777530]
29. SSRP1 (FACT complex subunit SSRP1) induces transcription of [this gene product] [ExTRI; PMID 2965007]
30. TBP (TATA-box-binding protein) induces transcription of [this gene product] [ExTRI; PMID 7687540]
31. Transcription factors without a cited paper, each regulates transcription of [this gene product]: CTCF, E2F1, EGR1, FOS, STAT1 [PAZAR, DoRothEA confidence D]; EP300 [ENCODE-distal]; GLI1, GLI3 [RegNetwork, TRED, DoRothEA confidence D]
32. Phosphorylation at Tyr398 by INSR [KEA; PMID 17570479]; LCK [KEA; PMID 17570479]

Target: PVR
Identifier: P15151
Protein name: Poliovirus receptor